Organism: Spirodela polyrhiza
Source: MapMan bin assignment (MapMan store resource 545)

Subgroup 1 (6):
spipo0g0081900, spipo11g0023500, spipo17g0014200, spipo19g0001500, spipo4g0071400, spipo8g0051900

Subgroup 2 (10):
spipo10g0011300, spipo12g0020000, spipo12g0052800, spipo12g0060200, spipo15g0031700, spipo28g0017700, spipo29g0015300, spipo4g0060000, spipo5g0007300, spipo6g0043800

GATA trancription families (21):
spipo0g0043400, spipo0g0060600, spipo0g0060800, spipo10g0007900, spipo11g0034200, spipo11g0059200, spipo11g0059500, spipo14g0016600, spipo18g0006400, spipo18g0038700, spipo19g0021800, spipo1g0002500, spipo1g0015100, spipo1g0082500, spipo1g0104600, spipo21g0024900, spipo21g0036200, spipo21g0038400, spipo5g0062500, spipo8g0036600, spipo8g0071900

Subgroup 4 (6):
spipo24g0031400, spipo21g0000500, spipo0g0127200, spipo0g0098500, spipo2g0001800, spipo0g0165200

Subgroup 5 (26):
spipo2g0119700, spipo0g0125200, spipo0g0126300, spipo0g0052100, spipo14g0014400, spipo29g0023800, spipo9g0038800, spipo21g0029600, spipo16g0008400, spipo0g0180300, spipo11g0051800, spipo23g0020300, spipo1g0100900, spipo2g0118200, spipo20g0036000, spipo14g0034500, spipo6g0056200, spipo7g0022000, spipo14g0014500, spipo0g0121500, spipo2g0124500, spipo29g0009400, spipo1g0039700, spipo14g0014600, spipo24g0021600,
spipo3g0014300

MapMan bin: RNA biosynthesis > transcriptional regulation > C2C2 transcription factor superfamily
Identifier: 15.5.1
Parent bin: RNA biosynthesis > transcriptional regulation
Child terms with annotated genes: RNA biosynthesis > transcriptional regulation > C2C2 transcription factor superfamily > transcription factor (BBX-DBB) (6); RNA biosynthesis > transcriptional regulation > C2C2 transcription factor superfamily > transcription factor (BBX-CO) (10); RNA biosynthesis > transcriptional regulation > C2C2 transcription factor superfamily > GATA trancription factor families (21); RNA biosynthesis > transcriptional regulation > C2C2 transcription factor superfamily > transcription factor (YABBY) (6); RNA biosynthesis > transcriptional regulation > C2C2 transcription factor superfamily > transcription factor (DOF) (26)
